Pathway: Integrated stress response (ISR) signaling pathway - Myroides albus
KEGG pathway mals04156
Organism: Myroides albus (Prokaryotes > Bacteria > Bacteroidota > Myroides)
Derived from the reference map by orthology, which does not show that the pathway is active here.
Class: Cellular Processes > Cell growth and death

## Genes
  NWE55_09325: HSP90 family protein [K04079]
  htpG (NWE55_11135): molecular chaperone HtpG [K04079]
  NWE55_05535: tRNA-Met [K14230]
  NWE55_05540: tRNA-Met [K14230]
  NWE55_05545: tRNA-Met [K14230]
  NWE55_05550: tRNA-Met [K14230]
  NWE55_09295: tRNA-Ile [K14230]
  NWE55_09300: tRNA-Ile [K14230]
  NWE55_11225: tRNA-Met [K14230]
  NWE55_11250: tRNA-Met [K14230]
  dnaK (NWE55_02560): molecular chaperone DnaK [K04043]
  groL (NWE55_05625): chaperonin GroEL [K04077; EC 5.6.1.7]
